Pathway: ABC transporters - Candidatus Pelagibacter ubique
KEGG pathway pub02010
Organism: Candidatus Pelagibacter ubique (Prokaryotes > Bacteria > Alphaproteobacteria > Pelagibacter)
Genes are placed on KEGG's reference pathway by orthology. The organism may not use every step.
Only part of this genome's gene assignments is listed here.
Class: Environmental Information Processing > Membrane transport

The ATP-binding cassette (ABC) transporters form one of the largest known protein families, and are widespread in bacteria, archaea, and eukaryotes. They couple ATP hydrolysis to active transport of a wide variety of substrates such as ions, sugars, lipids, sterols, peptides, proteins, and drugs. The structure of a prokaryotic ABC transporter usually consists of three components; typically two integral membrane proteins each having six transmembrane segments, two peripheral proteins that bind and hydrolyze ATP, and a periplasmic (or lipoprotein) substrate-binding protein. Many of the genes for the three components form operons as in fact observed in many bacterial and archaeal genomes. On the other hand, in a typical eukaryotic ABC transporter, the membrane spanning protein and the ATP-binding protein are fused, forming a multi-domain protein with the membrane-spanning domain (MSD) and the nucleotide-binding domain (NBD).

## Interactions and regulation (reference wiring, genes placed by orthology)
- Orthophosphate is linked to the complex of pstB + pstA + pstC + pstS (relation type not given).
- Taurine is linked to the complex of tauB + tauC + tauA (relation type not given).
- Octopine/Nopaline is linked to the complex of occQ + oocM + occT (relation type not given).
- Fe3+ is linked to the complex of sfuA + sfuB + sfuC (relation type not given).
- L-Amino acid is linked to the complex of yhdZ + yhdY + yhdX + yhdW (relation type not given).
- Lipoprotein is linked to the complex of ycfV + ycfU (relation type not given).
- Lipopolysaccharide is linked to yhbG (relation type not given).
- Heme is linked to ccmC (relation type not given).
- Maltose/Maltodextrin is linked to malK (relation type not given).
- Betaine/Choline/L-Proline is linked to the complex of proV/opuAA + proW/opuAB + proX/opuAC (relation type not given).
- Galactose oligosaccharide/Cyclomaltodextrin/Maltodextrin is linked to malK (relation type not given).
- L-Valine/L-Leucine/L-Isoleucine is linked to the complex of braG/livF/livF2 + livG/livG2/SAR11_0658 [livG] + braE/livM/livM2 + braD/livH/livH2 + braC/livJ/livJ2 (relation type not given).
- Melibiose/Raffinose/Isomaltotriose is linked to malK (relation type not given).
- Mannitol/D-Sorbitol is linked to malK (relation type not given).
- Sucrose/Maltose/alpha,alpha-Trehalose is linked to malK (relation type not given).
- Cellobiose is linked to malK (relation type not given).
- alpha-1,5-L-Arabinobiose/alpha-1,5-L-Arabinotriose/alpha-1,5-L-Arabinotetraose is linked to malK (relation type not given).
- Chitobiose is linked to malK (relation type not given).
- Phospholipid is linked to yrbC (relation type not given).
- D-Glucose/D-Mannose is linked to the complex of malK + SAR11_0769 [gtsA] (relation type not given).
- Glycerol is linked to the complex of msmX2 + msmX (relation type not given).

## Genes
- SAR11_0658: branched-chain amino acid transport system ATP-binding protein [K01995]
- livG (SAR11_1352): branched-chain amino acid transport system ATP-binding protein [K01995]
- livG2 (SAR11_1358): branched-chain amino acid transport system ATP-binding protein [K01995]
- braG (SAR11_0659): branched-chain amino acid transport system ATP-binding protein [K01996]
- livF (SAR11_1351): branched-chain amino acid transport system ATP-binding protein [K01996]
- livF2 (SAR11_1357): branched-chain amino acid transport system ATP-binding protein [K01996]
- braD (SAR11_0656): branched-chain amino acid transport system permease protein [K01997]
- livH (SAR11_1350): branched-chain amino acid transport system permease protein [K01997]
- livH2 (SAR11_1360): branched-chain amino acid transport system permease protein [K01997]
- braE (SAR11_0657): branched-chain amino acid transport system permease protein [K01998]
- livM (SAR11_1349): branched-chain amino acid transport system permease protein [K01998]
- livM2 (SAR11_1359): branched-chain amino acid transport system permease protein [K01998]
- braC (SAR11_0655): branched-chain amino acid transport system substrate-binding protein [K01999]
- livJ (SAR11_1346): branched-chain amino acid transport system substrate-binding protein [K01999]
- livJ2 (SAR11_1361): branched-chain amino acid transport system substrate-binding protein [K01999]
- proV (SAR11_0798): glycine betaine\/L-proline transport ATP-binding protein [K02000; EC 7.6.2.9]
- opuAA (SAR11_1298): glycine betaine\/l-proline transport ATP-binding protein [K02000; EC 7.6.2.9]
- proW (SAR11_0799): glycine betaine/proline transport system permease protein [K02001]
- opuAB (SAR11_1297): glycine betaine/proline transport system permease protein [K02001]
- proX (SAR11_0797): glycine betaine/proline transport system substrate-binding protein [K02002]
- opuAC (SAR11_1302): glycine betaine/proline transport system substrate-binding protein [K02002]
- sfuA (SAR11_1236): iron(III) ABC transporter [K02010; EC 7.2.2.7]
- sfuB (SAR11_1237): iron(III) transport system permease protein [K02011]
- sfuC (SAR11_1238): iron(III) transport system substrate-binding protein [K02012]
- pstB (SAR11_1176): phosphate ABC transporter [K02036; EC 7.3.2.1]
- pstC (SAR11_1178): phosphate transport system permease protein [K02037]
- pstA (SAR11_1177): phosphate transport system permease protein [K02038]
- pstS (SAR11_1179): phosphate transport system substrate-binding protein [K02040]
- ccmC (SAR11_0287): heme exporter protein C [K02195]
- ccmD (SAR11_0286): heme exporter protein D [K02196]
- yhbG (SAR11_0495): probable sulfate\/thiosulfate import ATP-binding protein cysA [K06861; EC 7.5.2.5]
- yrbC (SAR11_0036): phospholipid transport system substrate-binding protein [K07323]
- ycfU (SAR11_0903): lipoprotein-releasing system permease protein [K09808]
- ycfV (SAR11_0905): lipoprotein-releasing system ATP-binding protein [K09810; EC 7.6.2.-]
- yhdW (SAR11_0953): general L-amino acid transport system substrate-binding protein [K09969]
- yhdX (SAR11_0954): general L-amino acid transport system permease protein [K09970]
- yhdY (SAR11_0955): general L-amino acid transport system permease protein [K09971]
- yhdZ (SAR11_0957): general L-amino acid transport ATP-binding protein [K09972; EC 7.4.2.1]
- occT (SAR11_1210): octopine/nopaline transport system substrate-binding protein [K10018]
- oocM (SAR11_1208): octopine/nopaline transport system permease protein [K10019]
- occQ (SAR11_1209): octopine/nopaline transport system permease protein [K10020]
- malK (SAR11_0772): multiple sugar transport system ATP-binding protein [K10112; EC 7.5.2.-]
- tauB (SAR11_0806): probable taurin uptake ABC transporter ATP-binding protein [K10831; EC 7.6.2.7]
- SAR11_0147: ABC transporter ATP-binding protein [K11085; EC 7.5.2.6]
- tauA (SAR11_0807): taurine transport system substrate-binding protein [K15551]
- tauC (SAR11_0805): taurine transport system permease protein [K15552]
- SAR11_0769: probable binding protein component of ABC sugar transporter [K17315]
- msmX2 (SAR11_0268): glycerol transport system ATP-binding protein [K17324]
- msmX (SAR11_0267): glycerol transport system ATP-binding protein [K17325]
